Pathway: Aminobenzoate degradation - Corynebacterium appendicis
KEGG pathway capp00627
Organism: Corynebacterium appendicis (Prokaryotes > Bacteria > Actinomycetota > Corynebacterium)
The steps and any description are KEGG's general ones. This genome's genes are matched to them by orthology.
Class: Metabolism > Xenobiotics biodegradation and metabolism

[Reactions]
- Benzoyl phosphate => Benzoate. Benzoyl phosphate + H2O <=> Benzoate + Orthophosphate (R01421, EC 3.6.1.7). Catalysed by acylphosphatase: acyP (CAPP_07555).
- Benzamide => Benzoate. Benzamide + H2O <=> Benzoate + Ammonia (R05590, EC 3.5.1.4). Catalysed by amidase: fmdA (CAPP_00655).
